Glycosylphosphatidylinositol-anchor biosynthesis in Plasmodium yoelii 17X

Class: Glycolipid biosynthesis. Proteins placed by automatic annotation (unreviewed entries).

Other members. Genes: YYC_04386 (V7PD60), YYC_03950 (V7PFH8), YYC_04510 (V7PH80), YYC_02657 (V7PL95), YYC_01841 (V7PPH3), YYC_00477 (V7PT53), YYC_01773 (V7PV66)
